Organism: Sequoiadendron giganteum
Source: MapMan bin assignment (PLAZA 5.0)

Genes assigned to this bin (1):
- SEGI_33805

MapMan bin: Protein modification > phosphorylation > protein serine/threonine phosphatase superfamily > PPM/PP2C Mn/Mg-dependent phosphatase families > clade H phosphatase
Identifier: 18.4.25.2.8
Parent bin: Protein modification > phosphorylation > protein serine/threonine phosphatase superfamily > PPM/PP2C Mn/Mg-dependent phosphatase families
